A KEGG organism pathway
Organism: Chryseobacterium rhizoplanae (Prokaryotes > Bacteria > Bacteroidota > Chryseobacterium)
Projected from a reference pathway through KEGG orthologs, so not all of it need apply to this organism.

[Reactions]
- Succinate + Quinone => Fumarate + Hydroquinone. Quinone + Succinate <=> Hydroquinone + Fumarate (R02164, EC 1.3.5.1). Catalysed by succinate dehydrogenase flavoprotein subunit: KB553_08895, KB553_12760; succinate dehydrogenase iron-sulfur subunit: KB553_08900, KB553_12755; succinate dehydrogenase cytochrome b subunit: KB553_12765, KB553_08890.
- Ubiquinone + NADH + H+ => Ubiquinol + NAD+. Ubiquinone + NADH + H+ + 4 H+ <=> Ubiquinol + NAD+ + 4 H+ (R11945, EC 7.1.1.2). Catalysed by NADH-quinone oxidoreductase subunit A: KB553_19725; NADH-quinone oxidoreductase subunit B: KB553_19720; NADH-quinone oxidoreductase subunit C: KB553_19715; NADH-quinone oxidoreductase subunit D: nuoD (KB553_19710); NADH-quinone oxidoreductase subunit E: KB553_19705; NADH-quinone oxidoreductase subunit F: nuoF (KB553_19700); NADH-quinone oxidoreductase subunit G: KB553_19690; NADH-quinone oxidoreductase subunit H: nuoH (KB553_19685); NADH-quinone oxidoreductase subunit I: KB553_19680; NADH-quinone oxidoreductase subunit J: KB553_19675; NADH-quinone oxidoreductase subunit K: nuoK (KB553_19670); NADH-quinone oxidoreductase subunit L: nuoL (KB553_19665); NADH-quinone oxidoreductase subunit M: KB553_19660.

[Other genes on the map]
- KB553_03800: NAD(P)/FAD-dependent oxidoreductase [K03885; EC 1.6.5.9]
- KB553_11655: NAD(P)/FAD-dependent oxidoreductase [K03885; EC 1.6.5.9]
- KB553_21915: cbb3-type cytochrome c oxidase subunit I [K00404; EC 7.1.1.9]
- KB553_21920: cytochrome c [K00405]
- ccoN (KB553_11960): cytochrome-c oxidase, cbb3-type subunit I [K15862; EC 7.1.1.9]
- ccoN (KB553_14040): cytochrome-c oxidase, cbb3-type subunit I [K15862; EC 7.1.1.9]
- KB553_11965: c-type cytochrome [K00406]
- KB553_14050: c-type cytochrome [K00406]
- KB553_23240: cytochrome ubiquinol oxidase subunit I [K00425; EC 7.1.1.7]
- KB553_23235: cytochrome d ubiquinol oxidase subunit II [K00426; EC 7.1.1.7]
- KB553_01170: c-type cytochrome [K08738]
- KB553_23205: c-type cytochrome [K08738]
- atpA (KB553_04635): F0F1 ATP synthase subunit alpha [K02111; EC 7.1.2.2, 7.2.2.1]
- atpD (KB553_04310): F0F1 ATP synthase subunit beta [K02112; EC 7.1.2.2, 7.2.2.1]
- atpG (KB553_04630): ATP synthase F1 subunit gamma [K02115]
- atpH (KB553_04640): ATP synthase F1 subunit delta [K02113]
- KB553_04305: F0F1 ATP synthase subunit epsilon [K02114]
- atpB (KB553_04655): F0F1 ATP synthase subunit A [K02108]
- KB553_04645: F0F1 ATP synthase subunit B [K02109]
- KB553_04650: ATP synthase F0 subunit C [K02110]
- KB553_02425: inorganic pyrophosphatase [K01507; EC 3.6.1.1]
- ppk1 (KB553_10090): polyphosphate kinase 1 [K00937; EC 2.7.4.1]

The pathway described above: Oxidative phosphorylation - Chryseobacterium rhizoplanae
KEGG pathway crhi00190
Class: Metabolism > Energy metabolism

[Modules complete in this genome]
- F-type ATPase, prokaryotes and chloroplasts (M00157)
